# Chromatin organisation > post-translational histone modification > histone lysine methylation > class-III histone methyltransferase (Trithorax)

Organism: Sequoiadendron giganteum
Source: MapMan bin assignment (PLAZA 5.0)

Genes assigned to this bin (9):
SEGI_27414, SEGI_02831, SEGI_21030, SEGI_20287, SEGI_11310, SEGI_19416, SEGI_04349, SEGI_13990, SEGI_41134

Identifier: 12.3.3.4
Parent bin: Chromatin organisation > post-translational histone modification > histone lysine methylation
